Bacterial cellulose biosynthesis in Hylemonella gracilis ATCC 19624

Class: Glycan metabolism. Proteins placed by automatic annotation (unreviewed entries).

Member: cellulose synthase (UDP-forming) (EC 2.4.1.12). Genes: bcsA (HGR_06956, F3KSG2)
  [(1->4)-beta-D-glucosyl](n) + UDP-alpha-D-glucose = [(1->4)-beta-D-glucosyl](n+1) + UDP + H(+) [RHEA:19929]
Other members. Genes: HGR_03142 (F3KQB4), HGR_06926 (F3KSF6), HGR_06961 (F3KSG3)
